Type VII secretion system in Methanotorris igneus Kol 5

Genome GCF_000214415.1 (Euryarchaeota); 1 of 11 orthologous groups present.

- EccA, AAA family ATPase, includes type VII secretion system ATPase EccA (COG1223): METIG_RS07490 (WP_013799610.1, 370 aa)
Not found in this genome: EccB (COG6049), EccC (COG6062), EccE (COG6050), EspE (COG6052), EspF (COG6053), EspG (COG6054), EspH (COG6055), EspJ (COG6056), EspK (COG6057), EssA (COG6051)
